Pathway: Mannose type O-glycan biosynthesis - Cyanothece sp. PCC 7425
KEGG pathway cyn00515
Organism: Cyanothece sp. PCC 7425 (Prokaryotes > Bacteria > Cyanobacteriota > Cyanothece)
Genes are placed on KEGG's reference pathway by orthology. The organism may not use every step.
Class: Metabolism > Glycan biosynthesis and metabolism

Biosynthesis of mammalian O-mannosyl glycans is initiated by the transfer of mannose from mannose-P-Dol to serine or threonine residue, followed by extensions with N-acetylglucosamine (GlcNAc) and galactose (Gal) to generate core M1, M2 and M3 glycans. Core M1 and M2 glycans can then be further attached by fucose residues, sialic acid terminals and sulfatded glucuroinc acid terminals. Core M3 glycan is involved in the synthesis of alpha-dystroglycan, a heavily glycosylated protein found in muscle and brain tissues. Core M3 glycan contains a tandem repeat of ribitol 5-phosphate (Rbo5P) and -alpha3-GlcA-beta3-Xyl- repeating structures. Defects of genes encoding core glycans and modified core M3 glycans are associated with various congenital diseases, such as muscular dystrophies caused by reduced O-mannosylation of alpha-dystroglycan in skeletal muscles.

## Reactions
Dolichyl phosphate D-mannose + [Protein]-L-serine => (Man)1 (Ser/Thr)1. Dolichyl phosphate D-mannose + [Protein]-L-serine <=> Dolichyl phosphate + G13027 (R07620, EC 2.4.1.109). Catalysed by dolichyl-phosphate-mannose-protein mannosyltransferase: Cyan7425_2030.
